Vesicle trafficking > retrograde trafficking > vesicle tethering > DSL1 tethering complex > component MIP3
Solanum lycopersicum, MapMan bin assignment (MapMan store resource 539)

Identifier: 22.2.3.2.4
Parent bin: Vesicle trafficking > retrograde trafficking > vesicle tethering > DSL1 tethering complex

Genes assigned to this bin (1):
- LOC101252958 (sec1 family domain-containing protein MIP3)
